superpathway of choline biosynthesis

Organism: Marchantia polymorpha
Source: MpolymorphaCyc enzyme list, placed on PMN pathways by enzyme name (computationally predicted pathway/genome database)

Reaction steps:
[choline biosynthesis I]
1. H+ + L-serine => ethanolamine + CO2 (EC 4.1.1; RXN-5641)
   no enzyme is linked to this step in the database
2. ethanolamine + ATP => H+ + O-phosphoethanolamine + ADP (EC 2.7.1.82; ETHANOLAMINE-KINASE-RXN)
   enzyme: ethanolamine kinase, encoded by Mapoly0033s0126, Mapoly0005s0142
3. S-adenosyl-L-methionine + O-phosphoethanolamine => H+ + S-adenosyl-L-homocysteine + N-methylethanolamine phosphate (EC 2.1.1.103; 2.1.1.103-RXN)
   enzyme: phosphoethanolamine N-methyltransferase, encoded by Mapoly0024s0110
4. S-adenosyl-L-methionine + N-methylethanolamine phosphate => H+ + N-dimethylethanolamine phosphate + S-adenosyl-L-homocysteine (EC 2.1.1.103; RXN-5642)
   no enzyme is linked to this step in the database
5. S-adenosyl-L-methionine + N-dimethylethanolamine phosphate => H+ + phosphocholine + S-adenosyl-L-homocysteine (EC 2.1.1.103; RXN-5643)
   no enzyme is linked to this step in the database
6. phosphocholine + H2O => choline + phosphate (EC 3.1.3.75; RXN-5647; location: periplasm (sensu Gram-negative Bacteria))
   no enzyme is linked to this step in the database
[choline biosynthesis III]
7. H+ + phosphocholine + CTP => CDP-choline + diphosphate (EC 2.7.7.15; 2.7.7.15-RXN)
   enzyme: CTP:phosphocholine cytidylyltransferase, encoded by Mapoly0050s0111
8. a 1,2-diacyl-sn-glycerol + CDP-choline => a phosphatidylcholine + CMP + H+ (EC 2.7.8.2; RXN-5781)
   enzyme: diacylglycerol cholinephosphotransferase, encoded by Mapoly0173s0008
9. a phosphatidylcholine + H2O => a phosphatidate + choline + H+ (EC 3.1.4.4; PHOSCHOL-RXN)
   enzyme: phosphatidylcholine cholineesterase, encoded by Mapoly0003s0195, Mapoly0001s0253, Mapoly4085s0001, Mapoly0059s0055, Mapoly0043s0145, Mapoly0353s0001, Mapoly0037s0125, Mapoly0191s0011, Mapoly0177s0006, Mapoly0122s0021, Mapoly0117s0034
[choline biosynthesis II]
10. S-adenosyl-L-methionine + ethanolamine => H+ + N-monomethylethanolamine + S-adenosyl-L-homocysteine (EC 2.1.1; RXN-5761)
11. S-adenosyl-L-methionine + N-monomethylethanolamine => H+ + N-dimethylethanolamine + S-adenosyl-L-homocysteine (EC 2.1.1; RXN-5762)
12. S-adenosyl-L-methionine + N-dimethylethanolamine => H+ + choline + S-adenosyl-L-homocysteine (EC 2.1.1; RXN-5763)

Genes (16): Mapoly0033s0126, Mapoly0005s0142, Mapoly0024s0110, Mapoly0050s0111, Mapoly0173s0008, Mapoly0003s0195, Mapoly0001s0253, Mapoly4085s0001, Mapoly0059s0055, Mapoly0043s0145, Mapoly0353s0001, Mapoly0037s0125, Mapoly0191s0011, Mapoly0177s0006, Mapoly0122s0021, Mapoly0117s0034

Identifier: PWY-4762
Pathway class: Fatty Acid and Lipid Biosynthesis
Sub-pathways: choline biosynthesis III; choline biosynthesis I
Evidence in the reference record: curator inference

Summary (from the reference record of this pathway):
Summary from MetaCyc: Choline is a fundamental metabolite in plants because of its contribution to the synthesis of the membrane phospholipid phosphatidylcholine, which accounts for 40 to 60% of lipids in non-plastid plant membranes [PMID 12215503]. Choline is also a precursor for the formation of glycine betaine (glycine betaine biosynthesis III (plants)) in certain plants such as spinach, where this osmoprotectant is accumulated and confers also tolerance to salinity, drought, and other environmental stresses. In addition choline has been recognized as an essential nutrient for humans [PMID 11481443]. The choline biosynthetic pathway enables plants to decouple choline synthesis from lipid metabolism (Kennedy pathway - triacylglycerol biosynthesis) and provides them with the metabolic flexibility to adapt to environmental conditions where large and variable amounts of choline are beneficial for survival [PMID 11461929]. The first step in choline biosynthesis is the direct decarboxylation of serine to ethanolamine [PMID 11461929], which is catalyzed by a serine decarboxylase unique to plants [PMID 14634155]. Ethanolamine is widely recognized as the entrance compound to choline biosynthesis. The synthesis of choline from ethanolamine may take place at three parallel pathways, where three consecutive N-methylation steps are carried out either on free-bases, phospho-bases [PMID 10799484], phosphatidyl-bases [PMID 11481443] or a mixture of the latter. The biosynthesis of choline appears to be regulated by a feedback response of phosphocholine inhibiting its own synthesis by decreasing N-methyltransferase (PEAMT) activities involved in the pathway [PMID 10799484]. The activity of PEAMT was considerably increased when plants were exposed to salt stress [PMID 10799484] [PMID 12232019], which is consistent with the high demand for choline as osmoprotectant precursor in such plants. The release of choline from the different pathway levels is species-specific. Phosphocholine can either be directly dephosphorylated to release choline as observed in spinach [PMID 12232019] or incorporated into phosphatidylcholine with the subsequent release of choline, as in tobacco [PMID 10806254].
